Organism: Pseudoxanthomonas suwonensis. Proteins placed by automatic annotation (unreviewed entries).

Other members. Genes: efp (WQ53_01350, A0A0E3YZI8)

Pathway: polypeptide chain elongation (protein biosynthesis) in Pseudoxanthomonas suwonensis.
